# Ribosome - Corynebacterium striatum
KEGG pathway cstr03010
Organism: Corynebacterium striatum (Prokaryotes > Bacteria > Actinomycetota > Corynebacterium)
Genes are placed on KEGG's reference pathway by orthology. The organism may not use every step.
Class: Genetic Information Processing > Translation

Genes:
  CBE89_01870: 16S ribosomal RNA [K01977]
  CBE89_03245: 16S ribosomal RNA [K01977]
  CBE89_06880: 16S ribosomal RNA [K01977]
  CBE89_09700: 16S ribosomal RNA [K01977]
  CBE89_01875: 23S ribosomal RNA [K01980]
  CBE89_03250: 23S ribosomal RNA [K01980]
  CBE89_06885: 23S ribosomal RNA [K01980]
  CBE89_09695: 23S ribosomal RNA [K01980]
  rrf (CBE89_01880): 5S ribosomal RNA [K01985]
  rrf (CBE89_03255): 5S ribosomal RNA [K01985]
  rrf (CBE89_06890): 5S ribosomal RNA [K01985]
  rrf (CBE89_09690): 5S ribosomal RNA [K01985]
  CBE89_06735: 30S ribosomal protein S1 [K02945]
  CBE89_05620: 30S ribosomal protein S2 [K02967]
  CBE89_11645: 30S ribosomal protein S3 [K02982]
  CBE89_11490: 30S ribosomal protein S4 [K02986]
  CBE89_11540: 30S ribosomal protein S5 [K02988]
  CBE89_01775: 30S ribosomal protein S6 [K02990]
  CBE89_11730: 30S ribosomal protein S7 [K02992]
  CBE89_11555: 30S ribosomal protein S8 [K02994]
  CBE89_11420: 30S ribosomal protein S9 [K02996]
  CBE89_11680: 30S ribosomal protein S10 [K02946]
  CBE89_11495: 30S ribosomal protein S11 [K02948]
  CBE89_11735: 30S ribosomal protein S12 [K02950]
  CBE89_11500: 30S ribosomal protein S13 [K02952]
  CBE89_09415: 30S ribosomal protein S14 [K02954]
  CBE89_05815: 30S ribosomal protein S15 [K02956]
  CBE89_05495: 30S ribosomal protein S16 [K02959]
  CBE89_11630: 30S ribosomal protein S17 [K02961]
  CBE89_09420: 30S ribosomal protein S18 [K02963]
  CBE89_11655: 30S ribosomal protein S19 [K02965]
  CBE89_04145: 30S ribosomal protein S20 [K02968]
  CBE89_11800: 50S ribosomal protein L1 [K02863]
  CBE89_11660: 50S ribosomal protein L2 [K02886]
  CBE89_11675: 50S ribosomal protein L3 [K02906]
  CBE89_11670: 50S ribosomal protein L4 [K02926]
  CBE89_11585: 50S ribosomal protein L5 [K02931]
  CBE89_11550: 50S ribosomal protein L6 [K02933]
  CBE89_01785: 50S ribosomal protein L9 [K02939]
  CBE89_11790: 50S ribosomal protein L10 [K02864]
  CBE89_11805: 50S ribosomal protein L11 [K02867]
  CBE89_11785: 50S ribosomal protein L7/L12 [K02935]
  CBE89_11425: 50S ribosomal protein L13 [K02871]
  CBE89_11595: 50S ribosomal protein L14 [K02874]
  CBE89_11530: 50S ribosomal protein L15 [K02876]
  CBE89_11640: 50S ribosomal protein L16 [K02878]
  CBE89_11480: 50S ribosomal protein L17 [K02879]
  CBE89_11545: 50S ribosomal protein L18 [K02881]
  CBE89_05565: 50S ribosomal protein L19 [K02884]
  CBE89_06800: 50S ribosomal protein L20 [K02887]
  CBE89_04005: 50S ribosomal protein L21 [K02888]
  CBE89_11650: 50S ribosomal protein L22 [K02890]
  CBE89_11665: 50S ribosomal protein L23 [K02892]
  CBE89_11590: 50S ribosomal protein L24 [K02895]
  CBE89_09110: 50S ribosomal protein L25/general stress protein Ctc [K02897]
  CBE89_04010: 50S ribosomal protein L27 [K02899]
  CBE89_09405: 50S ribosomal protein L28 [K02902]
  CBE89_11635: 50S ribosomal protein L29 [K02904]
  CBE89_11535: 50S ribosomal protein L30 [K02907]
  CBE89_09400: 50S ribosomal protein L31 type
  CBE89_09395: 50S ribosomal protein L32 [K02911]
  CBE89_09410: 50S ribosomal protein L33 [K02913]
  CBE89_01125: 50S ribosomal protein L34 [K02914]
  CBE89_06795: 50S ribosomal protein L35 [K02916]
  CBE89_03325: 50S ribosomal protein L36 [K02919]
